Amino acid metabolism > biosynthesis
Malus domestica, MapMan bin assignment (PLAZA 5.0)

Identifier: 4.1
Parent bin: Amino acid metabolism
Child terms with annotated genes: Amino acid metabolism > biosynthesis > glutamate family (69); Amino acid metabolism > biosynthesis > aspartate family (85); Amino acid metabolism > biosynthesis > pyruvate family (28); Amino acid metabolism > biosynthesis > serine family (23); Amino acid metabolism > biosynthesis > shikimate family (62)

Amino acid metabolism > biosynthesis > glutamate family (69):
MD01G1140200 MD06G1235500 MD05G1010900 MD16G1010800 MD14G1159300 MD12G1138500 MD03G1198000 MD09G1276300 MD09G1151500 MD12G1008900 MD11G1214000 MD16G1099000 MD02G1187100 MD12G1094200 MD10G1260100 MD05G1061200 MD01G1051000 MD13G1098100 MD03G1111400 MD03G1104500 MD03G1104400 MD15G1298200 MD05G1312200 MD08G1028500 MD14G1023300
MD11G1131000 MD05G1222800 MD12G1091800 MD09G1277000 MD17G1139200 MD10G1068900 MD11G1125100 MD00G1050500 MD04G1136200 MD12G1150700 MD05G1281300 MD14G1018500 MD06G1033100 MD16G1275900 MD15G1024200 MD15G1342400 MD15G1342500 MD05G1271100 MD14G1006400 MD14G1006200 MD00G1141100 MD13G1192800 MD03G1020600 MD10G1251700 MD10G1204400
MD17G1219100 MD16G1193500 MD07G1204500 MD06G1033200 MD04G1121900 MD12G1021300 MD11G1213900 MD14G1084400 MD12G1036500 MD08G1134500 MD10G1291700 MD10G1009700 MD06G1144000 MD10G1088500 MD03G1104300 MD11G1021800 MD06G1144100 MD14G1242700 MD12G1094100

Amino acid metabolism > biosynthesis > aspartate family (85):
- MD04G1119400
- MD13G1019500
- MD15G1212700
- MD06G1028700
- MD07G1085800
- MD10G1142000
- MD12G1008100
- MD10G1114000
- MD11G1280700
- MD03G1200800
- MD05G1111000
- MD17G1051900
- MD13G1199600
- MD09G1003700
- MD02G1002700
- MD02G1201600
- MD11G1217800
- MD15G1052400
- MD05G1003800
- MD17G1232500
- MD08G1069600
- MD10G1269200
- MD07G1084600
- MD15G1219600
- MD12G1136700
- MD10G1098200
- MD13G1041100
- MD17G1171300
- MD09G1187000
- MD15G1063000
- MD15G1052500
- MD16G1017700
- MD10G1004700
- MD15G1443800
- MD00G1009000
- MD15G1324200
- MD04G1003600
- MD05G1063100
- MD16G1043200
- MD03G1260400
- MD05G1110500
- MD10G1275300
- MD14G1126800
- MD08G1249200
- MD17G1231900
- MD00G1181400
- MD06G1205300
- MD12G1093700
- MD09G1185100
- MD09G1054200
- MD11G1249900
- MD10G1013700
- MD11G1070800
- MD17G1007300
- MD10G1114500
- MD03G1066000
- MD02G1094700
- MD03G1229100
- MD10G1070600
- MD14G1005500
- MD16G1199500
- MD06G1205500
- MD11G1108600
- MD08G1075600
- MD15G1142500
- MD10G1116600
- MD16G1199600
- MD09G1239300
- MD15G1063100
- MD06G1118700
- MD15G1077000
- MD03G1168700
- MD11G1218500
- MD15G1302500
- MD01G1029700
- MD16G1129600
- MD02G1191300
- MD05G1110400
- MD11G1194500
- MD08G1092600
- MD02G1191100
- MD10G1098700
- MD10G1147300
- MD15G1145900
- MD11G1179000

Amino acid metabolism > biosynthesis > pyruvate family (28):
MD17G1218700 MD15G1332600 MD17G1232500 MD09G1173000 MD02G1191300 MD16G1227200 MD15G1063000 MD04G1062100 MD06G1055800 MD10G1114000 MD15G1145900 MD02G1002700 MD02G1191100 MD08G1075600 MD06G1028700 MD13G1222900 MD05G1110400 MD15G1302500 MD17G1231900 MD09G1239300 MD00G1009000 MD15G1063100 MD10G1275300 MD01G1019700 MD17G1154300
MD10G1013700 MD05G1110500 MD04G1003600

Amino acid metabolism > biosynthesis > serine family (23):
- MD02G1075400
- MD02G1075800
- MD02G1119200
- MD02G1119500
- MD02G1119600
- MD02G1238300
- MD03G1187100
- MD04G1132900
- MD04G1219000
- MD05G1088400
- MD05G1230200
- MD06G1007300
- MD06G1202500
- MD09G1157900
- MD11G1202100
- MD12G1145600
- MD12G1236000
- MD13G1193400
- MD14G1211600
- MD15G1233200
- MD15G1233400
- MD16G1194200
- MD17G1143900

Amino acid metabolism > biosynthesis > shikimate family (62):
MD00G1037100, MD00G1120400, MD00G1130500, MD01G1015400, MD01G1019500, MD01G1024400, MD01G1033800, MD01G1108900, MD01G1149800, MD02G1020800, MD02G1126200, MD02G1207300, MD03G1072500, MD03G1109900, MD03G1134800, MD03G1208800, MD04G1055100, MD04G1198600, MD04G1213800, MD05G1042700, MD05G1206300, MD05G1348000, MD06G1151000, MD06G1172000, MD07G1119600,
MD07G1175200, MD07G1214500, MD07G1216200, MD07G1223000, MD08G1057400, MD08G1186700, MD09G1006100, MD09G1057700, MD09G1058000, MD09G1129300, MD10G1193300, MD10G1322400, MD11G1078000, MD11G1078200, MD11G1078700, MD11G1123300, MD11G1157600, MD11G1223500, MD12G1228800, MD13G1016400, MD13G1066600, MD14G1099300, MD14G1177900, MD15G1040000, MD15G1242600,
MD15G1329000, MD15G1332900, MD15G1335500, MD15G1335600, MD15G1372600, MD16G1013900, MD16G1065700, MD17G1010100, MD17G1054600, MD17G1118200, MD17G1215800, MD17G1246800
